# Tryptophan metabolism - Amycolatopsis thermalba
KEGG pathway athm00380
Organism: Amycolatopsis thermalba (Prokaryotes > Bacteria > Actinomycetota > Amycolatopsis)
Projected from a reference pathway through KEGG orthologs, so not all of it need apply to this organism.
Only part of this genome's gene assignments is listed here.
Class: Metabolism > Amino acid metabolism

Reactions
3-Hydroxy-L-kynurenine => 3-Hydroxyanthranilate. 3-Hydroxy-L-kynurenine + H2O <=> 3-Hydroxyanthranilate + L-Alanine (R02668, EC 3.7.1.3). Catalysed by kynureninase: L1857_31170.
3-Hydroxyanthranilate => Cinnavalininate. 2 3-Hydroxyanthranilate + 4 Oxygen <=> Cinnavalininate + 2 Superoxide + 2 Hydrogen peroxide + 2 H+ (R02670, EC 1.11.1.21). Catalysed by catalase-peroxidase: katG (L1857_18350).
Indole-3-acetaldehyde => Indole-3-acetate. Indole-3-acetaldehyde + NAD+ + H2O <=> Indole-3-acetate + NADH + H+ (R02678, EC 1.2.1.3). Catalysed by aldehyde dehydrogenase (NAD+): L1857_08740, L1857_27570.
(Indol-3-yl)acetamide => Indole-3-acetate. (Indol-3-yl)acetamide + H2O <=> Indole-3-acetate + Ammonia (R03096, EC 3.5.1.4). Catalysed by amidase: L1857_26845, L1857_32480.
L-Formylkynurenine => Formylanthranilate. L-Formylkynurenine + H2O <=> Formylanthranilate + L-Alanine (R03936, EC 3.7.1.3). Catalysed by kynureninase: L1857_31170.
L-Kynurenine => Anthranilate. L-Kynurenine + H2O <=> Anthranilate + L-Alanine (R00987, EC 3.7.1.3). Catalysed by kynureninase: L1857_31170.
2-Oxoadipate => Glutaryl-CoA. 2-Oxoadipate + CoA + NAD+ <=> Glutaryl-CoA + CO2 + NADH + H+ (R01933, EC 1.2.1.-). Catalysed by dihydrolipoyl dehydrogenase: lpdA (L1857_28575), lpdA (L1857_29660).
Glutaryl-CoA => Crotonoyl-CoA. Glutaryl-CoA + Electron-transferring flavoprotein <=> Crotonoyl-CoA + Reduced electron-transferring flavoprotein + CO2 (R02488, EC 1.3.8.6). Catalysed by glutaryl-CoA dehydrogenase: L1857_11490.
Crotonoyl-CoA => (S)-3-Hydroxybutanoyl-CoA. (S)-3-Hydroxybutanoyl-CoA <=> Crotonoyl-CoA + H2O (R03026, EC 4.2.1.17). Catalysed by 3-hydroxyacyl-CoA dehydrogenase / enoyl-CoA hydratase / 3-hydroxybutyryl-CoA epimerase: L1857_31510.
(S)-3-Hydroxybutanoyl-CoA => Acetoacetyl-CoA. (S)-3-Hydroxybutanoyl-CoA + NAD+ <=> Acetoacetyl-CoA + NADH + H+ (R01975, EC 1.1.1.35). Catalysed by 3-hydroxyacyl-CoA dehydrogenase / enoyl-CoA hydratase / 3-hydroxybutyryl-CoA epimerase: L1857_31510.
Acetoacetyl-CoA => Acetyl-CoA. 2 Acetyl-CoA <=> CoA + Acetoacetyl-CoA (R00238, EC 2.3.1.9). Catalysed by acetyl-CoA C-acetyltransferase: L1857_01705, L1857_08825, L1857_18010, L1857_19135, L1857_25375, L1857_26840, L1857_26855, L1857_30625, L1857_31515, L1857_32455.
5-Hydroxyindoleacetaldehyde => 5-Hydroxyindoleacetate. 5-Hydroxyindoleacetaldehyde + NAD+ + H2O <=> 5-Hydroxyindoleacetate + H+ + NADH (R04903, EC 1.2.1.3). Catalysed by aldehyde dehydrogenase (NAD+): L1857_08740, L1857_27570.
